Prostaglandin biosynthesis in Ceratitis capitata

Class: Lipid metabolism. Proteins placed by automatic annotation (unreviewed entries).

Other members. Genes: PGES2 (W8CBR7), CCAP1982_LOCUS12412 (A0A811UYP6)
